GDP-L-fucose biosynthesis via de novo pathway in Kluyvera georgiana ATCC 51603

Class: Nucleotide-sugar biosynthesis. Proteins placed by automatic annotation (unreviewed entries).

Sub-pathway: GDP-L-fucose from GDP-alpha-D-mannose
Step 2 of 2: GDP-L-fucose synthase (EC 1.1.1.271). Genes: fcl (M989_01707, A0A1B7K1V1)
  GDP-beta-L-fucose + NADP(+) = GDP-4-dehydro-alpha-D-rhamnose + NADPH + H(+) [RHEA:18885]
